Organism: Kiritimatiella glycovorans. Proteins placed by automatic annotation (unreviewed entries).

Sub-pathway: sulfite from sulfate
Step 1 of 3: sulfate adenylyltransferase (EC 2.7.7.4); adenylyl-sulfate kinase (EC 2.7.1.25). Genes: cysC (L21SP4_02316, A0A0G3EJC9)
  sulfate + ATP + H(+) = adenosine 5'-phosphosulfate + diphosphate [RHEA:18133]
  adenosine 5'-phosphosulfate + ATP = 3'-phosphoadenylyl sulfate + ADP + H(+) [RHEA:24152]

Pathway: hydrogen sulfide biosynthesis (sulfur metabolism) in Kiritimatiella glycovorans.
